Pentose phosphate pathway in Halioglobus maricola IMCC14385

Genome GCF_009388985.1 (Gammaproteobacteria); 6 of 8 orthologous groups present.

- Zwf, Glucose-6-phosphate dehydrogenase (COG0364; EC 1.1.1.49): EY643_RS18050 (WP_153240557.1, 484 aa)
  D-glucose 6-phosphate + NADP(+) = 6-phospho-D-glucono-1,5-lactone + NADPH + H(+)
- Pgl, 6-phosphogluconolactonase (COG0363; EC 3.1.1.31): EY643_RS06590 (WP_152661449.1, 746 aa), EY643_RS14745 (WP_153239946.1, 265 aa), EY643_RS18055 (WP_153240558.1, 227 aa)
  6-phospho-D-glucono-1,5-lactone + H2O = 6-phospho-D-gluconate + H(+)
- Rpe, Ribulose-5-phosphate 3-epimerase (COG0036; EC 5.1.3.1): EY643_RS01790 (WP_152660598.1, 222 aa)
  D-ribulose 5-phosphate = D-xylulose 5-phosphate
- RpiA, Ribose 5-phosphate isomerase A (COG0120; EC 5.3.1.6): EY643_RS18555 (WP_153240653.1, 224 aa)
  aldehydo-D-ribose 5-phosphate = D-ribulose 5-phosphate
- TktA, Transketolase (COG0021; EC 2.2.1.1): EY643_RS19040 (WP_153240739.1, 667 aa)
  D-sedoheptulose 7-phosphate + D-glyceraldehyde 3-phosphate = aldehydo-D-ribose 5-phosphate + D-xylulose 5-phosphate
- TalB, Transaldolase (COG0176; EC 2.2.1.2): EY643_RS13010 (WP_153239643.1, 317 aa)
  D-sedoheptulose 7-phosphate + D-glyceraldehyde 3-phosphate = D-erythrose 4-phosphate + beta-D-fructose 6-phosphate
Not found in this genome: Gnd (COG0362), RpiB (COG0698)
